A KEGG organism pathway
Organism: Bacteroides thetaiotaomicron VPI-5482 (Prokaryotes > Bacteria > Bacteroidota > Bacteroides)
Genes are placed on KEGG's reference pathway by orthology. The organism may not use every step.

Genes:
BT_0870: 8-amino-7-oxononanoate synthase [K00654; EC 2.3.1.50]
BT_0972: putative oxidoreductase [K04708; EC 1.1.1.102]
BT_3312: glucosylceramidase precursor [K01201; EC 3.2.1.45]
BT_1161: putative aminopeptidase C [K01372; EC 3.4.22.40]
BT_2690: histidine ammonia-lyase [K01745; EC 4.3.1.3]

Name of this pathway: Cornified envelope formation - Bacteroides thetaiotaomicron VPI-5482
KEGG pathway bth04382
Class: Organismal Systems > Development and regeneration
